Lysine biosynthesis in Niallia circulans FDAARGOS 783

Genome GCF_013267435.1 (Bacilli); 10 of 12 orthologous groups present.

- MetL1, Aspartate kinase (COG0527; EC 2.7.2.4): FOC77_RS04115 (WP_047941769.1, 448 aa), FOC77_RS10970 (WP_047940049.1, 407 aa), FOC77_RS18620 (WP_047941928.1, 409 aa)
- Asd, Aspartate-semialdehyde dehydrogenase (COG0136; EC 1.2.1.11): FOC77_RS04520 (WP_047941697.1, 347 aa), FOC77_RS10965 (WP_047940048.1, 348 aa)
- DapA, 4-hydroxy-tetrahydrodipicolinate synthase (COG0329; EC 4.3.3.7): FOC77_RS02255 (WP_061801197.1, 295 aa), FOC77_RS08660 (WP_047941467.1, 308 aa), FOC77_RS08895 (WP_061799728.1, 302 aa), FOC77_RS10975 (WP_047940050.1, 287 aa)
- DapB, 4-hydroxy-tetrahydrodipicolinate reductase (COG0289; EC 1.17.1.8): FOC77_RS15775 (WP_047940382.1, 266 aa)
- DapD, Tetrahydrodipicolinate N-succinyltransferase (COG2171; EC 2.3.1.117): FOC77_RS09875 (WP_047942985.1, 236 aa)
- AbgB, N-acetyldiaminopimelate deacetylase (COG1473; EC 3.5.1.47): FOC77_RS04140 (WP_047941764.1, 401 aa), FOC77_RS04145 (WP_047941763.1, 404 aa), FOC77_RS07190 (WP_061797549.1, 402 aa), FOC77_RS09880 (WP_047942986.1, 375 aa), FOC77_RS18015 (WP_061800782.1, 380 aa), FOC77_RS21615 (WP_047943635.1, 402 aa), FOC77_RS22570 (WP_280529783.1, 380 aa)
- DapF, Diaminopimelate epimerase (COG0253; EC 5.1.1.7): FOC77_RS15190 (WP_061796399.1, 328 aa)
- LysA, Diaminopimelate decarboxylase (COG0019; EC 4.1.1.20): FOC77_RS16115 (WP_061798308.1, 441 aa), FOC77_RS19620 (WP_061799006.1, 379 aa)
- ARO8, 2-aminoadipate aminotransferase (COG1167; EC 2.6.1.39): FOC77_RS00030 (WP_061797122.1, 484 aa), FOC77_RS00220 (WP_061797167.1, 477 aa), FOC77_RS00270 (WP_061797196.1, 474 aa), FOC77_RS04000 (WP_047941788.1, 464 aa), FOC77_RS11805 (WP_172885233.1, 465 aa), FOC77_RS11990 (WP_061800522.1, 478 aa), FOC77_RS12775 (WP_061798936.1, 464 aa), FOC77_RS12880 (WP_061798911.1, 406 aa), FOC77_RS16245 (WP_061798379.1, 470 aa), FOC77_RS20445 (WP_061799154.1, 395 aa)
- Saccharopine reductase, EC 1.5.1.10 (COG1748): FOC77_RS08550 (WP_061800226.1, 355 aa), FOC77_RS19615 (WP_047942343.1, 399 aa)
Not found in this genome: LysX (COG0189), Lys2b (COG3320)
